Reactions with no subsystem in unclassified Gemmiger (metagenomic species pangenome msp_1520) (part 1 of 2)
Subsystem of Gut microbiome atlas model msp_1520, a genome-scale metabolic model of unclassified Gemmiger (metagenomic species pangenome msp_1520). It holds 288 reactions.

1. Raffinose:raffinose alpha-D-galactosyltransferase, EC 2.4.1.166
   2 Melitose <=> Sucrose + 1F-alpha-D-Galactosylraffinose  (cytosol)

2. Triphosphate phosphohydrolase, EC 3.6.1.25, 3.6.1.1
   Phosphate + PPi => H2O + Triphosphate  (cytosol)

3. ATP:polyphosphate phosphotransferase, EC 2.7.4.1
   ADP + H+ + Triphosphate => ATP + PPi  (cytosol)

4. Adenosine 3',5'-bisphosphate 3'(2')-phosphohydrolase, EC 3.1.3.7
   H2O + Adenosine 3-5-bisphosphate => Phosphate + AMP + H+  (cytosol)

5. D-Mannose-6-phosphate ketol-isomerase, EC 5.3.1.8
   D-mannose-6-phosphate <=> D-fructose-6-phosphate  (cytosol)

6. Pyrophosphate:D-fructose-6-phosphate 1-phosphotransferase, EC 2.7.1.90
   PPi + D-fructose-6-phosphate => Phosphate + H+ + D-fructose-1,6-bisphosphate  (cytosol)

7. CTP:D-fructose-6-phosphate 1-phosphotransferase, EC 2.7.1.11
   CTP + D-fructose-6-phosphate => CDP + D-fructose-1,6-bisphosphate  (cytosol)

8. CTP:pyruvate O2-phosphotransferase, EC 2.7.1.40
   Phosphoenolpyruvate + CDP => Pyruvate + CTP  (cytosol)

9. Cystathionine L-homocysteine-lyase (deaminating), EC 4.4.1.8
   H2O + Cystathionine <=> NH3 + Pyruvate + Homocysteine  (cytosol)

10. rxn05938, EC 1.2.7.1
   CoA + Pyruvate + Oxidizedferredoxin => CO2 + Acetyl-CoA + H+ + Reducedferredoxin  (cytosol)

11. Acetyl-CoA:maltose O-acetyltransferase, EC 2.3.1.79
   Acetyl-CoA + Maltose => CoA + Acetyl-maltose  (cytosol)

12. Acetyl-CoA:chloramphenicol O3-acetyltransferase, EC 2.3.1.28
   Acetyl-CoA + Chloramphenicol => CoA + Chloramphenicol 3-acetate  (cytosol)

13. Acyl-CoA:beta-D-galactoside 6-acetyltransferase, EC 2.3.1.18
   Acetyl-CoA + beta-D-Galactoside => CoA + 6-Acetyl-beta-D-galactoside  (cytosol)

14. D-glucose O-acetyltransferase, EC 2.3.1.79
   Acetyl-CoA + D-Glucose => CoA + 6-Acetyl-D-glucose  (cytosol)

15. Spermidine acetyltransferase (N8), EC 2.3.1.57
   Acetyl-CoA + Spermidine => CoA + H+ + N8-Acetylspermidine  (cytosol)

16. Spermidine acetyltransferase (spermine), EC 2.3.1.57
   2 Acetyl-CoA + Spermine => 2 CoA + 2 H+ + N1,N12-Diacetylspermine  (cytosol)

17. Enoyl-CoA hydratase/aldolase
   H2O + 4-Coumaroyl-CoA <=> Acetyl-CoA + p-Hydroxybenzaldehyde  (cytosol)

18. 4-hydroxybenzoyl-CoA formation
   H2O + NAD + CoA + 4-Coumaroyl-CoA <=> NADH + Acetyl-CoA + H+ + 4-hydroxybenoyl-CoA  (cytosol)

19. Biomass_Bacteria
   54.613 H2O + 59.98 ATP + 0.001787 NAD + 4.5e-05 NADH + 0.000335 NADPH + 0.000112 NADP + 0.000168 CoA + 0.01128 NH3 + 0.000223 FAD + 0.000223 Pyridoxal phosphate + 0.000223 S-Adenosyl-L-methionine + 0.000279 Acetyl-CoA + 0.2557 L-Glutamate + 0.000223 Heme + 0.003008 Mn2+ + 0.5953 Glycine + 0.003008 Zn2+ + 0.4991 L-Alanine + 0.2091 GTP + 0.3334 L-Lysine + 0.2342 L-Aspartate + 0.000223 GSH + 0.00376 Sulfate + 0.2874 L-Arginine + 0.1298 CTP + 0.2557 L-Glutamine + 0.2097 L-Serine + 0.000223 TPP + 0.003008 Cu2+ + 0.1493 L-Methionine + 0.1401 UTP + 0.004512 Ca2+ + 0.05523 L-Tryptophan + 0.18 L-Phenylalanine + 0.134 L-Tyrosine + 3.1e-05 Malonyl-CoA + 9.8e-05 Succinyl-CoA + 0.08899 L-Cysteine + 0.000223 Tetrahydrofolate + 0.004512 Cl- + 0.4378 L-Leucine + 0.02481 dATP + 0.03327 Putrescine + 0.0921 L-Histidine + 0.000223 5-10-Methylenetetrahydrofolate + 0.2148 L-Proline + 0.2342 L-Asparagine + 0.003008 Co2+ + 0.4119 L-Valine + 0.2465 L-Threonine + 0.000223 10-Formyltetrahydrofolate + 0.000223 Chorismate + 0.000223 Riboflavin + 0.02561 dGTP + 0.007519 Mg + 0.006744 Spermidine + 0.2823 L-Isoleucine + 0.000223 5-Methyltetrahydrofolate + 0.02561 dCTP + 0.02481 TTP + 0.000223 Siroheme + 5.5e-05 Bactoprenyl diphosphate + 0.006767 Fe2+ + 0.006767 fe3 + 0.001345 two linked disacharide tripeptide murein units (uncrosslinked, middle of chain) + 0.000605 two disacharide linked murein units, tripeptide crosslinked tetrapeptide (A2pm->D-ala) (middle of chain) + 0.005381 two linked disacharide tetrapeptide murein units (uncrosslinked, middle of chain) + 0.005448 two disacharide linked murein units, tetrapeptide corsslinked tetrapeptide (A2pm->D-ala) (middle of chain) + 0.000673 three disacharide linked murein units (tetrapeptide crosslinked tetrapeptide (A2pm->D-ala) & tetrapeptide corsslinked tetrapeptide (A2pm->D-ala)) (middle of chain) => 59.81 ADP + 58.8062 Phosphate + 0.7498 PPi + 59.81 H+ + Biomass  (cytosol)

20. 4-hydroxybenzoate formation
   H2O + 4-hydroxybenoyl-CoA <=> CoA + H+ + 4-Hydroxybenzoate  (cytosol)

21. 4-hydroxy-benzyl-alcohol dehydrogenase
   NAD + 4-Hydroxy-benzylalcohol <=> NADH + H+ + p-Hydroxybenzaldehyde  (cytosol)

22. L-Glutamate:ferredoxin oxidoreductase (transaminating), EC 1.4.7.1
   2 L-Glutamate + Oxidizedferredoxin <=> 2-Oxoglutarate + L-Glutamine + 2 H+ + Reducedferredoxin  (cytosol)

23. 4-Hydroxy-L-glutamate:2-oxoglutarate aminotransferase, EC 2.6.1.23, 2.6.1.1
   2-Oxoglutarate + 4-Hydroxy-L-glutamate <=> L-Glutamate + 4-Hydroxy-2-oxoglutarate  (cytosol)

24. Oxalosuccinate:NADP+ oxidoreductase (decarboxylating), EC 1.1.1.42
   NADPH + CO2 + 2-Oxoglutarate => NADP + 2 H+ + Oxalosuccinate  (cytosol)

25. 2-oxoglutarate synthase (rev), EC 1.2.7.3
   CO2 + H+ + Succinyl-CoA + Reducedferredoxin <=> CoA + 2-Oxoglutarate + Oxidizedferredoxin  (cytosol)

26. rxn11732, EC 1.1.1.95
   NADH + 2-Oxoglutarate + H+ => NAD + 2-Hydroxyglutarate  (cytosol)

27. Reduced ferredoxin:H+ oxidoreductase, EC 1.12.7.2
   2 Oxidizedferredoxin + H2 => 2 H+ + 2 Reducedferredoxin  (cytosol)

28. Ferredoxin:NADP+ oxidoreductase, EC 1.18.1.2
   NADP + H+ + Reducedferredoxin <=> NADPH + Oxidizedferredoxin  (cytosol)

29. 2-oxobutanoate:ferredoxin 2-oxidoreductase (CoA-propionylating), EC 1.2.7.1, 1.2.7.2
   CoA + 2-Oxobutyrate + Oxidizedferredoxin <=> CO2 + H+ + Propionyl-CoA + Reducedferredoxin  (cytosol)

30. Phosphoenolpyruvate:protein-L-histidine N-pros-phosphotransferase, EC 2.7.3.9
   Pyruvate + H+ + Protein N-pros-phosphohistidine => Phosphoenolpyruvate + Protein histidine  (cytosol)

31. UTP:pyruvate O2-phosphotransferase, EC 2.7.1.40
   UDP + Phosphoenolpyruvate => Pyruvate + UTP  (cytosol)

32. PDH2, EC 1.2.7.1
   CoA + Pyruvate + FMN + H+ => CO2 + Acetyl-CoA + FMNH2  (cytosol)

33. TMDSf, EC 2.1.1.45
   5-10-Methylenetetrahydrofolate + dUMP + FMNH2 <=> FMN + Tetrahydrofolate + dTMP  (cytosol)

34. Hypothetical enzyme
   H2O + Pyruvate + Glyceraldehyde3-phosphate => Phosphate + CO2 + 1-Deoxy-D-xylulose  (cytosol)

35. thiazole synthesis from xylulose
   L-Tyrosine + L-Cysteine + 1-Deoxy-D-xylulose => H2O + CO2 + NH3 + Pyruvate + 2 H+ + 4-Methyl-5--2-hydroxyethyl-thiazole + 4-Hydroxy-benzylalcohol  (cytosol)

36. rxn90004, EC 2.7.1.40
   Pyruvate + dCTP <=> Phosphoenolpyruvate + dCDP  (cytosol)

37. ITP:pyruvate O2-phosphotransferase, EC 2.7.1.40
   Phosphoenolpyruvate + IDP => Pyruvate + ITP  (cytosol)

38. rxn90005, EC 2.7.1.40
   Pyruvate + TTP <=> Phosphoenolpyruvate + dTDP  (cytosol)

39. ITP:D-fructose-6-phosphate 1-phosphotransferase, EC 2.7.1.11
   ITP + D-fructose-6-phosphate => IDP + D-fructose-1,6-bisphosphate  (cytosol)

40. ITP:Sedoheptulose 7-phosphate 1-phosphotransferase, EC 2.7.1.11
   ITP + Sedoheptulose7-phosphate => IDP + Sedoheptulose 1,7-bisphosphate  (cytosol)

41. UTP:D-fructose-6-phosphate 1-phosphotransferase, EC 2.7.1.11
   UTP + D-fructose-6-phosphate => UDP + D-fructose-1,6-bisphosphate  (cytosol)

42. UTP:Sedoheptulose 7-phosphate 1-phosphotransferase, EC 2.7.1.11
   UTP + Sedoheptulose7-phosphate => UDP + Sedoheptulose 1,7-bisphosphate  (cytosol)

43. L-Serine hydro-lyase (adding homocysteine), EC 4.2.1.22
   L-Serine + Homocysteine => H2O + Cystathionine  (cytosol)

44. CTP:Sedoheptulose 7-phosphate 1-phosphotransferase, EC 2.7.1.11
   CTP + Sedoheptulose7-phosphate => CDP + Sedoheptulose 1,7-bisphosphate  (cytosol)

45. CTP:N-acylneuraminate cytidylyltransferase, EC 2.7.7.43
   CTP + N-Acylneuraminate => PPi + CMP-N-acylneuraminate  (cytosol)

46. ribonucleoside-triphosphate reductase (CTP) (flavodoxin)
   CTP + flavodoxin (reduced) <=> H2O + dCTP + flavodoxin (oxidized)  (cytosol)

47. flavodoxin reductase (NADPH), EC 1.18.1.2
   NADPH + H+ + flavodoxin (oxidized) <=> NADP + flavodoxin (reduced)  (cytosol)

48. ribonucleoside-triphosphate reductase (ATP) (flavodoxin)
   ATP + flavodoxin (reduced) <=> H2O + dATP + flavodoxin (oxidized)  (cytosol)

49. phosphopantothenate-cysteine ligase, EC 6.3.2.5
   CTP + L-Cysteine + 4-phosphopantothenate => Phosphate + H+ + CDP + (R)-4'-Phosphopantothenoyl-L-cysteine  (cytosol)

50. D-Glucose-6-phosphate ketol-isomerase, EC 5.3.1.9
   D-glucose-6-phosphate <=> D-fructose-6-phosphate  (cytosol)

51. trans-1,2-dihydrobenzene-1,2-diol:NADP+ oxidoreductase, EC 1.3.1.20
   NADP + trans-1,2-Dihydrobenzene-1,2-diol => NADPH + H+ + Catechol  (cytosol)

52. 6-Phospho-beta-D-glucosyl-(1,4)-D-gluxose glucohydrolase, EC 3.2.1.86
   H2O + cellobiose 6-phoshate => D-Glucose + D-glucose-6-phosphate  (cytosol)

53. Amylomaltase (maltohexaose), EC 2.4.1.25
   Maltose + Maltohexaose <=> D-Glucose + Maltoheptaose  (cytosol)

54. Glucokinase, EC 2.7.1.2
   ATP + D-Glucose => ADP + beta-D-Glucose 6-phosphate  (cytosol)

55. beta-glucosidase (methyl-alpha-D-glucoside), EC 3.2.1.21
   H2O + alpha-Methyl-D-glucoside <=> D-Glucose + Methanol  (cytosol)

56. beta-glucosidase, EC 3.2.1.21
   H2O + beta-Methylglucoside <=> D-Glucose + Methanol  (cytosol)

57. Protein-L-glutamate-O4-methyl-ester acylhydrolase, EC 3.1.1.61
   H2O + Protein glutamate methyl ester <=> H+ + Methanol + Protein glutamate  (cytosol)

58. S-Adenosyl-L-methionine:protein-L-glutamate O-methyltransferase, EC 2.1.1.80
   S-Adenosyl-L-methionine + Protein glutamate => S-Adenosyl-homocysteine + Protein glutamate methyl ester  (cytosol)

59. S-adenosyl-L-methionine:cobalt-factor-II C20-methyltransferase, EC 2.1.1.151
   S-Adenosyl-L-methionine + Cobalt-precorrin 2 <=> S-Adenosyl-homocysteine + H+ + Cobalt-precorrin 3  (cytosol)

60. uroporphyrinogen methyltransferase, EC 2.1.1.107
   2 S-Adenosyl-L-methionine + UroporphyrinogenIII <=> 2 S-Adenosyl-homocysteine + 4 H+ + Sirohydrochlorin  (cytosol)

61. sirohydrochlorin ferrochelatase
   Fe2+ + Sirohydrochlorin <=> 2 H+ + Siroheme  (cytosol)

62. Glycerophosphodiester glycerophosphohydrolase, EC 3.1.4.46
   H2O + Glycerophosphodiester => Alcohol + Glycerol-3-phosphate  (cytosol)

63. thiol-containing-reductant:hydroperoxide oxidoreductase, EC 1.11.1.15
   H2O + Alcohol + R-S-S-R => 2 RSH + ROOH  (cytosol)

64. thiol-containing-reductant:hydroperoxide oxidoreductase, EC 1.11.1.15
   2 RSH + ROOH <=> H2O + ROH + R-S-S-R  (cytosol)

65. G3POA_BS, EC 2.3.1.15
   Glycerol-3-phosphate + 0.1 Palmitoyl-CoA + 0.03 strcoa + 0.03 Myristoyl-CoA + 0.07 fa11coa + 0.17 fa12coa + 0.01 fa1coa + 0.2 fa3coa + 0.34 fa4coa + 0.05 fa6coa <=> CoA + 0.01 1ag3p_BS  (cytosol)

66. glycerol-3-phosphate O-acyltransferase, EC 2.3.1.15
   Glycerol-3-phosphate + 0.1 Palmitoyl-CoA + 0.03 strcoa + 0.03 Myristoyl-CoA + 0.07 Iso-C17:0 CoA + 0.17 Anteiso-C17:0 CoA + 0.01 Iso-C14:0 CoA + 0.2 Iso-C15:0 CoA + 0.34 Anteiso-C15:0 CoA + 0.05 Iso-C16:0 CoA <=> CoA + 0.01 1ag3p_BS  (cytosol)

67. glycerol-3-phosphate acyltransferase (C12:0), EC 2.3.1.15
   Glycerol-3-phosphate + Dodecanoyl-ACP => ACP + 1-dodecanoyl-sn-glycerol 3-phosphate  (cytosol)

68. tetradecanoyl-ACP:[acyl-carrier-protein] transferase, EC 2.3.1.1
   CoA + Myristoyl-ACP <=> Myristoyl-CoA + ACP  (cytosol)

69. myristoyl-glycerol-3-phosphate O-acyltransferase, EC 2.3.1.15
   Glycerol-3-phosphate + Myristoyl-CoA => CoA + 1-tetradecanoyl-sn-glycerol 3-phosphate  (cytosol)

70. Lysophospholipase L1 (2-acylglycerophosphotidate, n-C14:0) (periplasm), EC 3.1.1.5
   H2O + 1-tetradecanoyl-sn-glycerol 3-phosphate => H+ + Glycerol-3-phosphate + Myristic acid  (cytosol)

71. glycerol-3-phosphate acyltransferase (C14:0), EC 2.3.1.15
   Glycerol-3-phosphate + Myristoyl-ACP => ACP + 1-tetradecanoyl-sn-glycerol 3-phosphate  (cytosol)

72. glycerol-3-phosphate acyltransferase (C14:1), EC 2.3.1.15
   Glycerol-3-phosphate + Tetradecenoyl-ACP <=> ACP + 1-tetradec-7-enoyl-sn-glycerol 3-phosphate  (cytosol)

73. glycerol-3-phosphate acyltransferase (C18:1), EC 2.3.1.15
   Glycerol-3-phosphate + Octadecenoyl-ACP <=> ACP + 1-octadec-11-enoyl-sn-glycerol 3-phosphate  (cytosol)

74. Lysophospholipase L1 (2-acylglycerophosphotidate, n-C18:1) (periplasm), EC 3.1.1.5
   H2O + 1-octadec-11-enoyl-sn-glycerol 3-phosphate => H+ + Glycerol-3-phosphate + octadecenoate  (cytosol)

75. glycerol-3-phosphate acyltransferase (C16:0), EC 2.3.1.15
   Glycerol-3-phosphate + Palmitoyl-ACP => ACP + 1-hexadecanoyl-sn-glycerol 3-phosphate  (cytosol)

76. Lysophospholipase L1 (2-acylglycerophosphotidate, n-C16:0) (periplasm), EC 3.1.1.5
   H2O + 1-hexadecanoyl-sn-glycerol 3-phosphate => H+ + Glycerol-3-phosphate + Palmitate  (cytosol)

77. glycerol-3-phosphate acyltransferase (C16:1), EC 2.3.1.15
   Glycerol-3-phosphate + Hexadecenoyl-ACP => ACP + 1-hexadec-9-enoyl-sn-glycerol 3-phosphate  (cytosol)

78. Lysophospholipase L1 (2-acylglycerophosphotidate, n-C16:1) (periplasm), EC 3.1.1.5
   H2O + 1-hexadec-9-enoyl-sn-glycerol 3-phosphate => H+ + Glycerol-3-phosphate + hexadecenoate  (cytosol)

79. glycerol-3-phosphate acyltransferase (C18:0), EC 2.3.1.15
   Glycerol-3-phosphate + Octadecanoyl-ACP => ACP + 1-octadecanoyl-sn-glycerol 3-phosphate  (cytosol)

80. Lysophospholipase L1 (2-acylglycerophosphotidate, n-C18:0) (periplasm), EC 3.1.1.5
   H2O + 1-octadecanoyl-sn-glycerol 3-phosphate => H+ + Glycerol-3-phosphate + ocdca  (cytosol)

81. Phosphatidylglycerol synthase (n-C12:0), EC 2.7.8.5
   Glycerol-3-phosphate + CDP-1,2-didodecanoylglycerol <=> CMP + Phosphatidylglycerophosphate didodecanoyl  (cytosol)

82. Phosphatidylglycerol synthase (n-C14:0), EC 2.7.8.5
   Glycerol-3-phosphate + CDP-1,2-ditetradecanoylglycerol <=> CMP + Phosphatidylglycerophosphate ditetradecanoyl  (cytosol)

83. Phosphatidylglycerol synthase (n-C14:1), EC 2.7.8.5
   Glycerol-3-phosphate + CDP-1,2-ditetradec-7-enoylglycerol <=> CMP + Phosphatidylglycerophosphate ditetradec-7-enoyl  (cytosol)

84. Phosphatidylglycerol synthase (n-C16:0), EC 2.7.8.5
   Glycerol-3-phosphate + CDP-1,2-dihexadecanoylglycerol => CMP + Phosphatidylglycerophosphate dihexadecanoyl  (cytosol)

85. Phosphatidylglycerol synthase (n-C16:1), EC 2.7.8.5
   Glycerol-3-phosphate + CDP-1,2-dihexadec-9-enoylglycerol <=> CMP + Phosphatidylglycerophosphate dihexadec-9-enoyl  (cytosol)

86. Phosphatidylglycerol synthase (n-C18:0), EC 2.7.8.5
   Glycerol-3-phosphate + CDP-1,2-dioctadecanoylglycerol <=> CMP + Phosphatidylglycerophosphate dioctadecanoyl  (cytosol)

87. Phosphatidylglycerol synthase (n-C18:1), EC 2.7.8.5
   Glycerol-3-phosphate + CDP-1,2-dioctadec-11-enoylglycerol <=> CMP + Phosphatidylglycerophosphate dioctadec-11-enoyl  (cytosol)

88. palmitoyl-glycerol-3-phosphate O-acyltransferase, EC 2.3.1.15
   Glycerol-3-phosphate + Palmitoyl-CoA => CoA + 1-hexadecanoyl-sn-glycerol 3-phosphate  (cytosol)

89. isoheptadecanoyl-glycerol-3-phosphate O-acyltransferase, EC 2.3.1.15
   Glycerol-3-phosphate + fa11coa => CoA + 1-isoheptadecanoyl-sn-glycerol 3-phosphate  (cytosol)

90. anteisoheptadecanoyl-glycerol-3-phosphate O-acyltransferase, EC 2.3.1.15
   Glycerol-3-phosphate + fa12coa => CoA + 1-anteisoheptadecanoyl-sn-glycerol 3-phosphate  (cytosol)

91. isotetradecanoyl-glycerol-3-phosphate O-acyltransferase, EC 2.3.1.15
   Glycerol-3-phosphate + fa1coa => CoA + 1-isotetradecanoyl-sn-glycerol 3-phosphate  (cytosol)

92. isopentadecanoyl-glycerol-3-phosphate O-acyltransferase, EC 2.3.1.15
   Glycerol-3-phosphate + fa3coa => CoA + 1-isopentadecanoyl-sn-glycerol 3-phosphate  (cytosol)

93. anteisopentadecanoyl-glycerol-3-phosphate O-acyltransferase, EC 2.3.1.15
   Glycerol-3-phosphate + fa4coa => CoA + 1-anteisopentadecanoyl-sn-glycerol 3-phosphate  (cytosol)

94. isohexadecanoyl-glycerol-3-phosphate O-acyltransferase, EC 2.3.1.15
   Glycerol-3-phosphate + fa6coa => CoA + 1-isohexadecanoyl-sn-glycerol 3-phosphate  (cytosol)

95. isoheptadecanoyl-CDPdiacylglycerol:sn-glycerol-3-phosphate 3-phosphatidyltransferase, EC 2.7.8.5
   Glycerol-3-phosphate + CDP-1,2-diisoheptadecanoylglycerol => CMP + Diisoheptadecanoylphosphatidylglycerophosphate  (cytosol)

96. anteisoheptadecanoyl-CDPdiacylglycerol:sn-glycerol-3-phosphate 3-phosphatidyltransferase, EC 2.7.8.5
   Glycerol-3-phosphate + CDP-1,2-dianteisoheptadecanoylglycerol => CMP + Dianteisoheptadecanoylphosphatidylglycerophosphate  (cytosol)

97. isotetradecanoyl-CDPdiacylglycerol:sn-glycerol-3-phosphate 3-phosphatidyltransferase, EC 2.7.8.5
   Glycerol-3-phosphate + CDP-1,2-diisotetradecanoylglycerol => CMP + Diisotetradecanoylphosphatidylglycerophosphate  (cytosol)

98. isopentadecanoyl-CDPdiacylglycerol:sn-glycerol-3-phosphate 3-phosphatidyltransferase, EC 2.7.8.5
   Glycerol-3-phosphate + CDP-1,2-diisopentadecanoylglycerol => CMP + Diisopentadecanoylphosphatidylglycerophosphate  (cytosol)

99. anteisopentadecanoyl-CDPdiacylglycerol:sn-glycerol-3-phosphate 3-phosphatidyltransferase, EC 2.7.8.5
   Glycerol-3-phosphate + CDP-1,2-dianteisopentadecanoylglycerol => CMP + Dianteisopentadecanoylphosphatidylglycerophosphate  (cytosol)

100. isohexadecanoyl-CDPdiacylglycerol:sn-glycerol-3-phosphate 3-phosphatidyltransferase, EC 2.7.8.5
   Glycerol-3-phosphate + CDP-1,2-diisohexadecanoylglycerol => CMP + Diisohexadecanoylphosphatidylglycerophosphate  (cytosol)

101. Lysophospholipase L1 (2-acylglycerophosphotidate, n-C14:1) (periplasm), EC 3.1.1.5
   H2O + 1-tetradec-7-enoyl-sn-glycerol 3-phosphate => H+ + Glycerol-3-phosphate + tetradecenoate  (cytosol)

102. Lysophospholipase L1 (2-acylglycerophosphotidate, n-C12:0) (periplasm), EC 3.1.1.5
   H2O + 1-dodecanoyl-sn-glycerol 3-phosphate => H+ + Glycerol-3-phosphate + ddca  (cytosol)

103. Glycerone phosphate phosphohydrolase (alkaline optimum), EC 3.1.3.1
   H2O + Glycerone-phosphate => Phosphate + H+ + Glycerone  (cytosol)

104. sn-Glycero-3-phospho-1-inositol glycerophosphohydrolase, EC 3.1.4.44, 3.1.4.46
   H2O + sn-glycero-3-Phospho-1-inositol => Glycerol-3-phosphate + L-Inositol  (cytosol)

105. 5-Methyltetrahyfrofolate:(acceptor) oxidoreductase, EC 1.5.1.20, 1.7.99.5
   5-10-Methylenetetrahydrofolate + FADH2 <=> FAD + 5-Methyltetrahydrofolate  (cytosol)

106. S-(5-deoxy-D-ribos-5-yl)-L-homocysteine homocysteine-lyase, EC 4.4.1.21
   H2O + S-Ribosylhomocysteine => D-Ribose + Homocysteine  (cytosol)

107. Lactose 6-phosphate galactohydrolase, EC 3.2.1.23
   H2O + Lactose-6-phosphate => Phosphate + H+ + LACT  (cytosol)

108. Lactose galactohydrolase, EC 3.2.1.108, 3.2.1.23
   H2O + LACT => D-Glucose + Galactose  (cytosol)

109. aldose-1-epimerase, EC 5.1.3.3
   beta D-Galactose <=> Galactose  (cytosol)

110. butanoate:NAD+ delta2-oxidoreductase, EC 1.3.1.31
   NADH + H+ + 2-Butenoate => NAD + Butyrate  (cytosol)

111. Isomaltose 6-alpha-D-glucanohydrolase, EC 3.2.1.10
   H2O + Brachiose => 2 D-Glucose  (cytosol)

112. N-Sulfo-D-glucosamine sulfohydrolase, EC 3.10.1.1
   H2O + N-Sulfo-D-glucosamine => Sulfate + GLUM  (cytosol)

113. ATP:streptomycin 3''-adenylyltransferase, EC 2.7.7.47
   ATP + Streptomycin => PPi + 3''-Adenylylstreptomycin  (cytosol)

114. Pyrimidine-nucleoside:orthophosphate alpha-D-ribosyltransferase, EC 2.4.2.2
   Phosphate + N-D-Ribosylpyrimidine <=> Pyrimidine + Ribose 1-phosphate  (cytosol)

115. 2-Acyl-sn-glycero-3-phosphocholine acylhydrolase, EC 3.1.1.5
   H2O + 3-Lysolecithin => Carboxylic acid + H+ + Glycerophosphocholine  (cytosol)

116. (R)-10-Hydroxystearate 10-hydro-lyase, EC 4.2.1.53
   H2O + Oleate => (R)-10-Hydroxystearate  (cytosol)

117. D-O-Phosphoserine phosphohydrolase, EC 3.1.3.3
   H2O + D-O-Phosphoserine => Phosphate + H+ + D-Serine  (cytosol)

118. 2-Propyn-1-al:NAD+ oxidoreductase, EC 1.2.1.3
   H2O + NAD + 2-Propyn-1-al => NADH + 2 H+ + Propynoate  (cytosol)

119. 2-Acetolactate methylmutase, EC 5.4.99.3, 1.1.1.86
   2-Oxo-3-hydroxyisovalerate => ALCTT  (cytosol)

120. 3'-Ribonucleotide phosphohydrolase, EC 3.1.3.6
   H2O + 3'-Ribonucleotide => Phosphate + H+ + Ribonucleoside  (cytosol)

121. Nucleoside-2',3'-cyclic-phosphate 3'-nucleotidohydrolase, EC 3.1.4.16
   H2O + 2',3'-Cyclic nucleotide => Nucleoside 3'-phosphate  (cytosol)

122. Galactosylglycerol galactohydrolase, EC 3.2.1.23
   H2O + Galactosylglycerol => Glycerol + Galactose  (cytosol)

123. (S,S)-Butane-2,3-diol:NAD+ oxidoreductase, EC 1.1.1.76
   NAD + (S,S)-2,3-Butanediol <=> NADH + H+ + (S)-Acetoin  (cytosol)

124. Digalactosylceramide galactohydrolase, EC 3.2.1.22
   H2O + Digalactosylceramide => Galactose + Cerebroside  (cytosol)

125. Trihexosylceramide N-acetylhexosaminohydrolase, EC 3.2.1.52
   H2O + Globoside => N-Acetyl-D-chondrosamine + Trihexosylceramide  (cytosol)

126. 3-Phospho-D-erythronate hydro-lyase, EC 4.2.1.11
   3-Phospho-D-erythronate <=> H2O + Phosphoenol-4-deoxy-3-tetrulosonate  (cytosol)

127. 1-(1-Alkenyl)-sn-glycero-3-phosphocholine acylhydrolase, EC 3.1.1.5
   H2O + 1-Alkenylglycerophosphocholine => H+ + Glycerophosphocholine + Alkenate  (cytosol)

128. ATP:L-methione S-adenosyltransferase, EC 2.5.1.6
   H2O + ATP + Selenomethionine <=> Phosphate + PPi + Se-Adenosylselenomethionine  (cytosol)

129. dTDP-6-deoxy-L-mannose:NADP+ 4-oxidoreductase, EC 1.1.1.133
   NADPH + H+ + GDP-4-oxo-L-rhamnose => NADP + GDP-L-rhamnose  (cytosol)

130. rxn03282, EC 1.1.1.1
   NAD + 5beta-Cholestane-3alpha,7alpha,26-triol <=> NADH + H+ + 3alpha,7alpha-Dihydroxy-5beta-cholestan-26-al  (cytosol)

131. 3alpha,7alpha-Dihydroxy-5beta-cholestan-26-al:NAD+ oxidoreductase, EC 1.2.1.3
   H2O + NAD + 3alpha,7alpha-Dihydroxy-5beta-cholestan-26-al => NADH + 2 H+ + 3alpha,7alpha-Dihydroxy-5beta-cholestanate  (cytosol)

132. Selenocystathionine Lysteine-lyase (deaminating), EC 4.4.1.1
   H2O + Selenocystathionine <=> NH3 + 2-Oxobutyrate + Selenocysteine  (cytosol)

133. L-Serine hydro-lyase (adding homocysteine), EC 4.2.1.22
   H2O + Selenocystathionine => L-Serine + Selenohomocysteine  (cytosol)

134. 2,3-Dihydroxybenzoate:L-serine ligase, EC 6.3.2.14
   ATP + L-Serine + 2,3-Dihydroxybenzoate => ADP + Phosphate + H+ + 2,3-Dihydroxy-N-benzoyl-L-serine  (cytosol)

135. 2,3-Dihydroxybenzoate:L-serine ligase, EC 6.3.2.14
   ATP + L-Serine + 2,3-Dihydroxybenzoate => PPi + AMP + 2,3-Dihydroxy-N-benzoyl-L-serine  (cytosol)

136. Undecaprenyl-diphospho-N-acetylmuramoyl-(N-acetylglucosamine)-, EC 6.3.1.2
   ATP + NH3 + Undecaprenyl-diphospho-N-acetylmuramoyl--N-acetylglucosamine-L-ala-D-glu-meso-2-6-diaminopimeloyl-D-ala-D-ala => ADP + Phosphate + H+ + Undecaprenyl-diphospho-N-acetylmuramoyl-(N-acetylglucosamine)-L-alanyl-D-glutaminyl-meso-2,6-diaminopimeloyl-D-alanyl-D-alanine  (cytosol)

137. Gal-beta1->3GalNAc-beta1->4Gal-beta1->4Glc-beta1->1'Cer, EC 3.2.1.23
   H2O + GA1 => Galactose + GA2  (cytosol)

138. beta-D-Galactosyl-1,4-beta-D-glucosylceramide, EC 3.2.1.52
   H2O + GA2 => N-Acetyl-D-chondrosamine + LacCer  (cytosol)

139. rxn03548, EC 1.1.1.1
   trans-3-Chloro-2-propene-1-ol => 2 H+ + 3-Chloroallyl aldehyde  (cytosol)

140. ADPglucose:sn-glycerol-3-phosphate 2-beta-D-glucosyltransferase, EC 1.2.1.3
   H2O + 3-Chloroallyl aldehyde => 3 H+ + cis-3-Chloroacrylic acid  (cytosol)

141. rxn03549, EC 1.1.1.1
   cis-3-Chloro-2-propene-1-ol => 2 H+ + 3-Chloroallyl aldehyde  (cytosol)

142. beta-D-Galactopyranosyl-(13)-N-acetyl-D-hexosamine:phosphate, EC 2.4.1.211
   Phosphate + H+ + Lacto-N-biose <=> N-Acetyl-D-glucosamine + D-Galactose 1-phosphate  (cytosol)

143. D-galactose 1-phosphatase, EC 3.1.3.10
   H2O + D-Galactose 1-phosphate => Phosphate + H+ + Galactose  (cytosol)

144. trans-hexaprenyltranstransferase, EC 2.5.1.30
   Isopentenyldiphosphate + all-trans-Hexaprenyl diphosphate => PPi + all-trans-Heptaprenyl diphosphate  (cytosol)

145. UDPMurAc(oyl-L-Ala-D-gamma-Glu-L-Lys-D-Ala-D-Ala):undecaprenyl-, EC 2.7.8.13
   Undecaprenylphosphate + UDP-N-acetylmuramoyl-L-alanyl-D-glutamyl-L-lysyl-D-alanyl-D-alanine <=> UMP + N-acetylmuramoyl-L-alanyl-D-glutamyl-L-lysyl-D-alanyl-D-alanine-diphosphoundecaprenol  (cytosol)

146. UDP-N-acetylglucosamine-N-acetylmuramyl-(pentapeptide)pyrophosphoryl-undecaprenol N-acetylglucosamine transferase, EC 2.4.1.227
   UDP-N-acetylglucosamine + N-acetylmuramoyl-L-alanyl-D-glutamyl-L-lysyl-D-alanyl-D-alanine-diphosphoundecaprenol <=> UDP + Undecaprenyl-diphospho-N-acetylmuramoyl-(N-acetylglucosamine)-L-alanyl-D-glutamyl-L-lysyl-D-alanyl-D-alanine  (cytosol)

147. Undecaprenyl-diphospho-N-acetylmuramoyl-(N-acetylglucosamine)-, EC 6.3.1.2
   ATP + NH3 + Undecaprenyl-diphospho-N-acetylmuramoyl-(N-acetylglucosamine)-L-alanyl-D-glutamyl-L-lysyl-D-alanyl-D-alanine => ADP + Phosphate + H+ + Undecaprenyl-diphospho-N-acetylmuramoyl-(N-acetylglucosamine)-L-alanyl-D-glutaminyl-L-lysyl-D-alanyl-D-alanine  (cytosol)

148. rxn04286
   dTDP-4-oxo-6-deoxy-D-glucose <=> dTDP-3-oxo-6-deoxy-D-glucose  (cytosol)

149. D-xylulose-5-phosphate:thiamin diphosphate, EC 2.2.1.1, 2.2.1.3
   TPP + D-Xylulose5-phosphate <=> Glyceraldehyde3-phosphate + 2-(1,2-Dihydroxyethyl)-TPP  (cytosol)